Organism: Stereum hirsutum FP-91666 SS1. Proteins placed by automatic annotation (unreviewed entries).

Sub-pathway: lanosterol from farnesyl diphosphate
Step 1 of 3: squalene synthase (EC 2.5.1.21). Genes: STEHIDRAFT_69654 (R7RWU2)
  2 (2E,6E)-farnesyl diphosphate + NADH + H(+) = squalene + 2 diphosphate + NAD(+) [RHEA:32299]
  2 (2E,6E)-farnesyl diphosphate + NADPH + H(+) = squalene + 2 diphosphate + NADP(+) [RHEA:32295]
Step 2 of 3: squalene monooxygenase (EC 1.14.14.17). Genes: STEHIDRAFT_106330 (R7RWX0)
  squalene + reduced [NADPH--hemoprotein reductase] + O2 = (S)-2,3-epoxysqualene + oxidized [NADPH--hemoprotein reductase] + H2O + H(+) [RHEA:25282]

Pathway: lanosterol biosynthesis (terpene metabolism) in Stereum hirsutum FP-91666 SS1.
